A KEGG organism pathway
Organism: Kroppenstedtia eburnea (Prokaryotes > Bacteria > Bacilli > Kroppenstedtia)
Genes are placed on KEGG's reference pathway by orthology. The organism may not use every step.

Interactions and regulation (reference wiring, genes placed by orthology):
* Key: -> activation, -| inhibition, => induced expression, =| repressed expression, --- binding, -+- dissociation, ..> indirect effect, -/- lost interaction, ... state change.
* D-Glucose is linked to GXN75_15755 [crr] (relation type not given)
* GXN75_15755 [crr] is linked to D-Glucose 6-phosphate (relation type not given)
* pfkB is linked to beta-D-Fructose 1,6-bisphosphate (relation type not given)
* N-Acetyl-D-glucosamine is linked to GXN75_00565 [nagE] (relation type not given)
* GXN75_00565 [nagE] is linked to N-Acetyl-D-glucosamine 6-phosphate (relation type not given)
* Maltose/D-Glucose is linked to the complex of GXN75_05860 [malX] + GXN75_15755 [crr] (relation type not given)
* The complex of GXN75_05860 [malX] + GXN75_15755 [crr] is linked to Maltose 6'-phosphate/D-Glucose 6-phosphate (relation type not given)
* Sucrose is linked to GXN75_09770 [scrA]/GXN75_09835 [scrA] (relation type not given)
* GXN75_09770 [scrA]/GXN75_09835 [scrA] is linked to Sucrose 6-phosphate (relation type not given)
* Arbutin/Salicin/Cellobiose is linked to GXN75_15755 [crr] (relation type not given)
* GXN75_15755 [crr] is linked to Arbutin 6-phosphate/Salicin 6-phosphate/6-Phospho-beta-D-glucosyl-(1,4)-D-glucose (relation type not given)
* alpha,alpha-Trehalose is linked to GXN75_15755 [crr] (relation type not given)
* GXN75_15755 [crr] is linked to alpha,alpha'-Trehalose 6-phosphate (relation type not given)
* N-Acetylmuramate is linked to GXN75_15755 [crr] (relation type not given)
* GXN75_15755 [crr] is linked to N-Acetylmuramic acid 6-phosphate (relation type not given)
* Mannitol is linked to GXN75_03425 [cmtB]/GXN75_03415 [mtlA] (relation type not given)
* GXN75_03425 [cmtB]/GXN75_03415 [mtlA] is linked to D-Mannitol 1-phosphate (relation type not given)
* Cellobiose/Chitobiose is linked to the complex of GXN75_03445 [celB] + GXN75_02195 [celA] group (GXN75_02195 [celA], GXN75_03450 [celA], GXN75_15865 [celA], GXN75_16095 [celA]) + GXN75_02180 [celC]/GXN75_15860 [celC]/GXN75_16100 [celC] (relation type not given)
* The complex of GXN75_03445 [celB] + GXN75_02195 [celA] group + GXN75_02180 [celC]/GXN75_15860 [celC]/GXN75_16100 [celC] is linked to N,N'-Diacetylchitobiose 6'-phosphate/6-Phospho-beta-D-glucosyl-(1,4)-D-glucose (relation type not given)

Genes:
* ptsP (GXN75_15640): phosphoenolpyruvate--protein phosphotransferase [K08483; EC 2.7.3.9]
* GXN75_15755: PTS glucose transporter subunit IIA [K02777; EC 2.7.1.-]
* GXN75_00565: PTS transporter subunit EIIC [K02804; EC 2.7.1.193]
* GXN75_05860: PTS transporter subunit EIIC [K02791; EC 2.7.1.199, 2.7.1.208]
* GXN75_09770: PTS sucrose transporter subunit IIBC [K02810; EC 2.7.1.211]
* GXN75_09835: PTS transporter subunit EIIC [K02810; EC 2.7.1.211]
* GXN75_03425: PTS sugar transporter subunit IIA [K02798; EC 2.7.1.197]
* GXN75_03415: PTS mannitol transporter subunit IICB [K02800; EC 2.7.1.197]
* GXN75_02180: PTS lactose/cellobiose transporter subunit IIA [K02759; EC 2.7.1.196, 2.7.1.205]
* GXN75_15860: PTS lactose/cellobiose transporter subunit IIA [K02759; EC 2.7.1.196, 2.7.1.205]
* GXN75_16100: PTS lactose/cellobiose transporter subunit IIA [K02759; EC 2.7.1.196, 2.7.1.205]
* GXN75_02195: PTS sugar transporter subunit IIB [K02760; EC 2.7.1.196, 2.7.1.205]
* GXN75_03450: PTS sugar transporter subunit IIB [K02760; EC 2.7.1.196, 2.7.1.205]
* GXN75_15865: PTS sugar transporter subunit IIB [K02760; EC 2.7.1.196, 2.7.1.205]
* GXN75_16095: PTS sugar transporter subunit IIB [K02760; EC 2.7.1.196, 2.7.1.205]
* GXN75_03445: PTS sugar transporter subunit IIC [K02761]
* pfkB (GXN75_05515): 1-phosphofructokinase [K00882; EC 2.7.1.56]

The pathway described above: Phosphotransferase system (PTS) - Kroppenstedtia eburnea
KEGG pathway keb02060
Class: Environmental Information Processing > Membrane transport
